Organism: Moschus moschiferus. Proteins placed by automatic annotation (unreviewed entries).

Sub-pathway: XMP from IMP
Step 1 of 1: IMP dehydrogenase (EC 1.1.1.205). Genes: IMPDH2 (A0A8C6DMA5), IMPDH1 (A0A8C6EGQ5)
  IMP + NAD(+) + H2O = XMP + NADH + H(+) [RHEA:11708]

Pathway: XMP biosynthesis via de novo pathway (purine metabolism) in Moschus moschiferus.
